Transferases: transferring alkyl or aryl groups, other than methyl groups (EC 2.5) in the metabolic network rhea_ARCFU of Archaeoglobus fulgidus (strain ATCC 49558 / DSM 4304 / JCM 9628 / NBRC 100126 / VC-16)

- hydroxymethylbilane synthase: hydroxymethylbilane + 4 NH4(+) <=> 4 porphobilinogen + H2O [generic compartment 1]. Genes: hemC. EC 2.5.1.61
- 3-phosphoshikimate 1-carboxyvinyltransferase: 3-phosphoshikimate + phosphoenolpyruvate <=> 5-O-(1-carboxyvinyl)-3-phosphoshikimate + phosphate [generic compartment 1]. Genes: aroA. EC 2.5.1.19
- geranylgeranylglycerol-phosphate geranylgeranyltransferase: diphosphate + 2,3-bis-O-(geranylgeranyl)-sn-glycerol 1-phosphate <=> sn-3-O-(geranylgeranyl)glycerol 1-phosphate + (2E,6E,10E)-geranylgeranyl diphosphate [generic compartment 1]. Genes: AF_RS02055. EC 2.5.1.42
- thiamine phosphate synthase: 4-amino-2-methyl-5-(diphosphooxymethyl)pyrimidine + 2 H(+) + 2-(2-carboxy-4-methylthiazol-5-yl)ethyl phosphate <=> diphosphate + CO2 + thiamine phosphate [generic compartment 1]. Genes: thiE. EC 2.5.1.3
- O-phospho-L-seryl-tRNA:Cys-tRNA synthase: O-phospho-L-seryl-tRNA(Cys) + hydrogen sulfide <=> L-Cysteinyl-tRNA(Cys) + phosphate [generic compartment 1]. Genes: pscS or pscS. EC 2.5.1.73
- 6,7-dimethyl-8-ribityllumazine synthase: 6,7-dimethyl-8-(1-D-ribityl)lumazine + H(+) + phosphate + 2 H2O <=> 5-amino-6-(D-ribitylamino)uracil + (2S)-2-hydroxy-3-oxobutyl phosphate [generic compartment 1]. Genes: ribH. EC 2.5.1.78
- tritrans,polycis-undecaprenyl-diphosphate synthase [geranylgeranyl-diphosphate specific]: geranylgeranyl diphosphate + 7 isopentenyl diphosphate <=> 7 diphosphate + tri-trans,hepta-cis-undecaprenyl diphosphate [generic compartment 1]. Genes: uppS. EC 2.5.1.89
- deoxyhypusine synthase: [eIF5A protein]-L-lysine + spermidine <=> [eIF5A protein]-deoxyhypusine + propane-1,3-diamine [generic compartment 1]. Genes: AF_RS11045 or AF_RS11590. EC 2.5.1.46
- flavin prenyltransferase: dimethylallyl phosphate + FMNH2 <=> prenylated FMNH2 + phosphate [generic compartment 1]. Genes: AF_RS06145. EC 2.5.1.129
- thiamine phosphate synthase: 4-amino-2-methyl-5-(diphosphooxymethyl)pyrimidine + H(+) + 4-methyl-5-(2-phosphooxyethyl)-thiazole <=> diphosphate + thiamine phosphate [generic compartment 1]. Genes: thiE. EC 2.5.1.3
- spermidine synthase: S-methyl-5'-thioadenosine + spermidine + H(+) <=> S-adenosyl 3-(methylsulfanyl)propylamine + putrescine [generic compartment 1]. Genes: speE. EC 2.5.1.16
- phosphoglycerol geranylgeranyltransferase: diphosphate + sn-3-O-(geranylgeranyl)glycerol 1-phosphate <=> sn-glycerol 1-phosphate + (2E,6E,10E)-geranylgeranyl diphosphate [generic compartment 1]. Genes: AF_RS02050. EC 2.5.1.41
- thiamine phosphate synthase: 4-amino-2-methyl-5-(diphosphooxymethyl)pyrimidine + 2-[(2R,5Z)-2-carboxy-4-methylthiazol-5(2H)-ylidene]ethyl phosphate + 2 H(+) <=> diphosphate + CO2 + thiamine phosphate [generic compartment 1]. Genes: thiE. EC 2.5.1.3
- heme o synthase: diphosphate + Fe(II)-heme o <=> (2E,6E)-farnesyl diphosphate + heme b + H2O [generic compartment 1]. Genes: cyoE. EC 2.5.1.141
- 5-amino-6-(D-ribitylamino)uracil--L-tyrosine 4-hydroxyphenyl transferase: 5'-deoxyadenosine + 5-amino-5-(4-hydroxybenzyl)-6-(D-ribitylimino)-5,6-dihydrouracil + 2-iminoacetate + H(+) + L-methionine <=> S-adenosyl-L-methionine + L-tyrosine + 5-amino-6-(D-ribitylamino)uracil [generic compartment 1]. Genes: cofH. EC 2.5.1.147
- methionine adenosyltransferase: diphosphate + S-adenosyl-L-methionine + phosphate <=> ATP + L-methionine + H2O [generic compartment 1]. Genes: AF_RS00240. EC 2.5.1.6
- riboflavin synthase: 2 6,7-dimethyl-8-(1-D-ribityl)lumazine + H(+) <=> 5-amino-6-(D-ribitylamino)uracil + riboflavin [generic compartment 1]. Genes: ribC. EC 2.5.1.9
